Cofactor and Prosthetic Group Biosynthesis in Tanticharoenia sakaeratensis NBRC 103193
Subsystem of EMBL GEMs Tanticharoenia sakaeratensis NBRC 103193, a genome-scale metabolic model of Tanticharoenia sakaeratensis NBRC 103193. It holds 106 reactions and 83 genes.
The model file names no subsystems; reactions are grouped by the subsystem or pathway that their identifiers have in BiGG, VMH, KEGG or MetaCyc, so a group may be only a fragment of its pathway.

1. 4-aminobenzoate synthase, EC 4.1.3.38
   4-amino-4-deoxychorismate => 4-Aminobenzoate + H+ + Pyruvate  (cytosol)
   Genes: WP_048847939.1

2. S-adenosylmethione:2-demthylmenaquinole methyltransferase (menaquinone 8), EC 2.1.1.163
   2-Demethylmenaquinol 8 + S-Adenosyl-L-methionine => S-Adenosyl-L-homocysteine + H+ + Menaquinol 8  (cytosol)
   Genes: WP_048847327.1 or WP_048848588.1

3. 4-amino-2-methyl-5-phosphomethylpyrimidine synthetase
   5-amino-1-(5-phospho-D-ribosyl)imidazole + H2O => 4-Amino-2-methyl-5-phosphomethylpyrimidine + 2 Formate + 4 H+  (cytosol)
   Genes: WP_084712158.1

4. Phosphomethylpyrimidine kinase, EC 2.7.4.7
   4-Amino-2-methyl-5-phosphomethylpyrimidine + ATP => 2-Methyl-4-amino-5-hydroxymethylpyrimidine diphosphate + ADP  (cytosol)
   Genes: WP_048848681.1

5. Thiamine-phosphate diphosphorylase, EC 2.5.1.3
   2-Methyl-4-amino-5-hydroxymethylpyrimidine diphosphate + 4-Methyl-5-(2-phosphoethyl)-thiazole + H+ => Diphosphate + Thiamin monophosphate  (cytosol)
   Genes: WP_048848681.1 or WP_048849661.1 or WP_048851071.1

6. Thiamine-phosphate kinase, EC 2.7.4.16
   ATP + Thiamin monophosphate => ADP + Thiamine diphosphate  (cytosol)
   Genes: WP_048847295.1

7. Acidphosphatase, EC 3.1.3.2
   2 H2O + Thiamine diphosphate => H+ + 2 Phosphate + Thiamin  (cytosol)

8. 4-amino-2-methyl-5-phosphomethylpyrimidine synthetase
   5-amino-1-(5-phospho-D-ribosyl)imidazole + H2O + NAD+ => 4-Amino-2-methyl-5-phosphomethylpyrimidine + 2 Formate + 3 H+ + NADH  (cytosol)
   Genes: WP_084712158.1

9. Aspartate 1-decarboxylase, EC 4.1.1.15
   L-Aspartate + H+ => Beta-Alanine + CO2  (cytosol)
   Genes: WP_048850137.1

10. Pantothenate synthase, EC 6.3.2.1
   Beta-Alanine + ATP + (R)-Pantoate => AMP + H+ + (R)-Pantothenate + Diphosphate  (cytosol)
   Genes: WP_048846550.1 or WP_048848914.1

11. Pantothenate kinase, EC 2.7.1.33
   ATP + (R)-Pantothenate => D-4'-Phosphopantothenate + ADP + H+  (cytosol)
   Genes: WP_048849873.1

12. L-aspartate oxidase, EC 1.5.99
   L-Aspartate + Fumarate => H+ + Iminoaspartate + Succinate  (cytosol)
   Genes: WP_048849183.1

13. Quinolinate synthase, EC 2.5.1.72
   Dihydroxyacetone phosphate + Iminoaspartate => 2 H2O + Phosphate + Quinolinate  (cytosol)
   Genes: WP_048849182.1

14. Nicotinate-nucleotide diphosphorylase (carboxylating), EC 2.4.2.19
   2 H+ + 5-Phospho-alpha-D-ribose 1-diphosphate + Quinolinate => CO2 + Nicotinate D-ribonucleotide + Diphosphate  (cytosol)
   Genes: WP_048849264.1

15. Biotin synthase (ala-L producing)
   L-Cysteine + Dethiobiotin => L-Alanine + Biotin + 2 H+  (cytosol)
   Genes: WP_048847920.1

16. Alanine transaminase
   L-Alanine + Pyridoxal 5'-phosphate => Pyridoxamine 5'-phosphate + Pyruvate  (cytosol)

17. Pyridoxamine 5'-phosphate oxidase, EC 1.4.3.5
   H2O + O2 + Pyridoxamine 5'-phosphate => Hydrogen peroxide + Ammonium + Pyridoxal 5'-phosphate  (cytosol)
   Genes: WP_048847047.1 or WP_048849881.1

18. Pyridoxal 5-phosphate phosphatase, EC 3.1.3.74
   H2O + Pyridoxal 5'-phosphate => Phosphate + Pyridoxal  (cytosol)
   Genes: WP_048848832.1

19. Pyridoxal kinase, EC 2.7.1.35
   ATP + Pyridoxal => ADP + H+ + Pyridoxal 5'-phosphate  (cytosol)

20. Biotin synthase, EC 2.8.1.6
   Dethiobiotin + 2 Sulfur <=> Biotin + Hydrogen sulfide  (cytosol)

21. Biotin synthase, EC 2.8.1.6
   S-Adenosyl-L-methionine + Dethiobiotin + Sulfur => Biotin + 5'-Deoxyadenosine + H+ + L-Methionine  (cytosol)
   Genes: WP_048847920.1

22. 5'-deoxyadenosine nuclosidase
   5'-Deoxyadenosine + H2O => 5'-deoxyribose + Adenine  (cytosol)

23. Dihydrofolate synthase, EC 6.3.2.17
   ATP + Dihydropteroate + L-Glutamate => ADP + 7,8-Dihydrofolate + H+ + Phosphate  (cytosol)
   Genes: WP_048849186.1

24. Dihydrofolate reductase, EC 1.5.1.3
   7,8-Dihydrofolate + H+ + NADPH <=> NADP+ + 5,6,7,8-Tetrahydrofolate  (cytosol)

25. 1,4-dihydroxy-2-napthoyl-CoA synthase
   H+ + O-Succinylbenzoyl-CoA => 1,4-dihydroxy-2-napthoyl-CoA + H2O  (cytosol)

26. 1,4-dihydroxy-2-napthoyl-CoA thioesterase
   1,4-dihydroxy-2-napthoyl-CoA + H2O => CoA + 1,4-Dihydroxy-2-naphthoate + H+  (cytosol)
   Genes: WP_048846619.1

27. 1,4-dihydroxy-2-naphthoate octaprenyltransferase
   1,4-Dihydroxy-2-naphthoate + All-trans-Octaprenyl diphosphate => 2-Demethylmenaquinone 8 + CO2 + H+ + Diphosphate  (cytosol)

28. S-adenosylmethione:2-demethylmenaquinone methyltransferase
   2-Demethylmenaquinone 8 + S-Adenosyl-L-methionine => S-Adenosyl-L-homocysteine + H+ + Menaquinone 8  (cytosol)
   Genes: WP_048846820.1 or WP_048847327.1

29. 1-Deoxy-D-xylulose kinase, EC 2.7.1
   ATP + 1-deoxy-D-xylulose => ADP + 1-deoxy-D-xylulose 5-phosphate + H+  (cytosol)
   Genes: WP_084711986.1

30. 1-deoxy-D-xylulose reductoisomerase, EC 1.1.1.267
   1-deoxy-D-xylulose 5-phosphate + H+ + NADPH => 2-C-methyl-D-erythritol 4-phosphate + NADP+  (cytosol)
   Genes: WP_048848797.1

31. 2-C-methyl-D-erythritol 4-phosphate cytidylyltransferase, EC 2.7.7.60
   2-C-methyl-D-erythritol 4-phosphate + CTP + H+ => 4-(cytidine 5'-diphospho)-2-C-methyl-D-erythritol + Diphosphate  (cytosol)

32. 4-(cytidine 5'-diphospho)-2-C-methyl-D-erythritol kinase, EC 2.7.1.148
   4-(cytidine 5'-diphospho)-2-C-methyl-D-erythritol + ATP => 2-phospho-4-(cytidine 5'-diphospho)-2-C-methyl-D-erythritol + ADP + H+  (cytosol)
   Genes: WP_048849131.1

33. 2-C-methyl-D-erythritol 2,4-cyclodiphosphate synthase, EC 4.6.1.12
   2-phospho-4-(cytidine 5'-diphospho)-2-C-methyl-D-erythritol => 2-C-methyl-D-erythritol 2,4-cyclodiphosphate + CMP  (cytosol)
   Genes: WP_048846590.1

34. 2C-methyl-D-erythritol 2,4 cyclodiphosphate dehydratase
   2-C-methyl-D-erythritol 2,4-cyclodiphosphate + NADH => 1-hydroxy-2-methyl-2-(E)-butenyl 4-diphosphate + H2O + NAD+  (cytosol)
   Genes: WP_048849701.1

35. 1-hydroxy-2-methyl-2-(E)-butenyl 4-diphosphate reductase (dmpp), EC 1.17.1.2
   H+ + 1-hydroxy-2-methyl-2-(E)-butenyl 4-diphosphate + NADH => Dimethylallyl diphosphate + H2O + NAD+  (cytosol)
   Genes: WP_048846552.1 or WP_048850019.1

36. Dimethylallyltranstransferase, EC 2.5.1.1
   Dimethylallyl diphosphate + Isopentenyl diphosphate => Geranyl diphosphate + Diphosphate  (cytosol)
   Genes: WP_048847387.1 or WP_084712044.1

37. Geranyltranstransferase, EC 2.5.1.10
   Geranyl diphosphate + Isopentenyl diphosphate => Farnesyl diphosphate + Diphosphate  (cytosol)
   Genes: WP_048847387.1 or WP_048849301.1 or WP_084712044.1

38. Heme O synthase, EC 2.5.1.-
   Farnesyl diphosphate + H2O + Protoheme => Heme O + Diphosphate  (cytosol)
   Genes: WP_048848332.1

39. Octaprenyl pyrophosphate synthase, EC 2.5.1.90
   Farnesyl diphosphate + 5 Isopentenyl diphosphate => All-trans-Octaprenyl diphosphate + 5 Diphosphate  (cytosol)
   Genes: WP_084712044.1

40. Undecaprenyl diphosphate synthase, EC 2.5.1, 2.5.1.31, 2.5.1.
   Farnesyl diphosphate + 8 Isopentenyl diphosphate => 8 Diphosphate + Undecaprenyl diphosphate  (cytosol)
   Genes: WP_084712185.1

41. 1-hydroxy-2-methyl-2-(E)-butenyl 4-diphosphate reductase (ipdp), EC 1.17.1.2
   H+ + 1-hydroxy-2-methyl-2-(E)-butenyl 4-diphosphate + NADH => H2O + Isopentenyl diphosphate + NAD+  (cytosol)
   Genes: WP_048846552.1 or WP_048850019.1

42. Pyridoxine 5'-phosphate synthase
   1-deoxy-D-xylulose 5-phosphate + NAD+ + O-Phospho-4-hydroxy-L-threonine => CO2 + H+ + 2 H2O + NADH + Pyridoxine 5'-phosphate + Phosphate  (cytosol)

43. Pyridoxine 5'-phosphate oxidase, EC 1.4.3.5
   O2 + Pyridoxine 5'-phosphate => Hydrogen peroxide + Pyridoxal 5'-phosphate  (cytosol)
   Genes: WP_048847047.1 or WP_048849881.1

44. Pyridoxine 5-phosphate phosphatase, EC 3.1.3.74
   H2O + Pyridoxine 5'-phosphate => Phosphate + Pyridoxine  (cytosol)
   Genes: WP_048848832.1

45. Thiazole phosphate synthesis
   ATP + L-Cysteine + 1-deoxy-D-xylulose 5-phosphate + L-Tyrosine => 4-Methyl-5-(2-phosphoethyl)-thiazole + L-Alanine + AMP + CO2 + H+ + H2O + Diphosphate + 4-Hydroxy-benzyl alcohol  (cytosol)
   Genes: WP_048847295.1 or WP_048849659.1

46. Thiazole phosphate synthesis
   ATP + Dehydroglycine + 1-deoxy-D-xylulose 5-phosphate + H+ + IscS with bound sulfur + NADPH => 4-Methyl-5-(2-phosphoethyl)-thiazole + AMP + CO2 + 2 H2O + IscS sulfur acceptor protein + NADP+ + Diphosphate  (cytosol)

47. ISC Cysteine desulfuration
   L-Cysteine + IscS sulfur acceptor protein => L-Alanine + IscS with bound sulfur  (cytosol)
   Genes: WP_048850947.1 or WP_048850949.1

48. Erythrose 4-phosphate dehydrogenase, EC 1.2.1.72
   D-Erythrose 4-phosphate + H2O + NAD+ <=> 4-Phospho-D-erythronate + 2 H+ + NADH  (cytosol)
   Genes: WP_048845951.1

49. Erythronate 4-phosphate (4per) dehydrogenase, EC 1.1.1.290
   4-Phospho-D-erythronate + NAD+ <=> H+ + NADH + 2-Oxo-3-hydroxy-4-phosphobutanoate  (cytosol)

50. O-Phospho-4-hydroxy-L-threonine:2-oxoglutarate aminotransferase, EC 2.6.1.52
   L-Glutamate + 2-Oxo-3-hydroxy-4-phosphobutanoate <=> 2-Oxoglutarate + O-Phospho-4-hydroxy-L-threonine  (cytosol)

51. 4-Hydroxy-L-threonine synthase, EC 4.2.3.1
   H2O + O-Phospho-4-hydroxy-L-threonine => 4-Hydroxy-L-threonine + Phosphate  (cytosol)
   Genes: WP_048848430.1

52. FAD reductase, EC 1.5.1.45
   FAD + H+ + NADH => FADH2 + NAD+  (cytosol)
   Genes: WP_048848537.1

53. Flavin reductase (NAD), EC 1.5.1.41
   H+ + NADH + Riboflavin => NAD+ + Reduced riboflavin  (cytosol)
   Genes: WP_048850581.1

54. GDP diphosphokinase, EC 2.7.6.5
   ATP + GDP => AMP + H+ + Guanosine 3',5'-bis(diphosphate)  (cytosol)
   Genes: WP_084712174.1

55. Guanosine-3',5'-bis(diphosphate) 3'-diphosphatase, EC 3.1.7.2
   H2O + Guanosine 3',5'-bis(diphosphate) => GDP + Diphosphate  (cytosol)
   Genes: WP_084712174.1

56. Gamma-glutamylcysteine synthetase, EC 6.3.2.2
   ATP + L-Cysteine + L-Glutamate => ADP + Gamma-L-Glutamyl-L-cysteine + H+ + Phosphate  (cytosol)

57. Glutathione synthetase, EC 6.3.2.3
   ATP + Gamma-L-Glutamyl-L-cysteine + Glycine => ADP + Reduced glutathione + H+ + Phosphate  (cytosol)
   Genes: WP_048848338.1

58. Formaldehyde glutathione ligase (spontaneous), EC 4.4.1.22
   Formaldehyde + Reduced glutathione <=> Hydroxymethylglutathione  (cytosol)
   Genes: none (spontaneous)

59. Formaldehyde dehydrogenase, EC 1.1.1, 1.1.1.284
   Hydroxymethylglutathione + NAD+ <=> S-Formylglutathione + H+ + NADH  (cytosol)
   Genes: WP_048851256.1

60. S-Formylglutathione hydralase, EC 3.1.2.12
   S-Formylglutathione + H2O => Formate + Reduced glutathione + H+  (cytosol)
   Genes: WP_048851254.1

61. Glutathione oxidoreductase, EC 1.8.1.7
   Oxidized glutathione + H+ + NADPH <=> 2 Reduced glutathione + NADP+  (cytosol)
   Genes: WP_048848743.1

62. Glutathione hydralase (periplasmic), EC 3.4.19, 3.4.19.13
   Reduced glutathione + H2O => Cys-Gly + L-Glutamate  (periplasm)
   Genes: WP_048847598.1 or WP_053053617.1

63. GTP cyclohydrolase I, EC 3.5.4.16
   GTP + H2O => 2-Amino-4-hydroxy-6-(erythro-1,2,3-trihydroxypropyl)dihydropteridine triphosphate + Formate + H+  (cytosol)
   Genes: WP_048847560.1 or WP_048849057.1

64. Dihydroneopterin triphosphate pyrophosphatase, EC 3.6.1.67
   2-Amino-4-hydroxy-6-(erythro-1,2,3-trihydroxypropyl)dihydropteridine triphosphate + H2O => Dihydroneopterin monophosphate + H+ + Diphosphate  (cytosol)
   Genes: WP_048847289.1 or WP_048847785.1 or WP_048848782.1

65. Dihydroneopterin monophosphate dephosphorylase, EC 3.6.1.-
   Dihydroneopterin monophosphate + H2O => Dihydroneopterin + Phosphate  (cytosol)
   Genes: WP_048847289.1 or WP_048847785.1

66. GTP diphosphokinase, EC 2.7.6.5
   ATP + GTP => AMP + Guanosine 3'-diphosphate 5'-triphosphate + H+  (cytosol)
   Genes: WP_084712174.1

67. Guanosine 3'-diphosphate 5'-triphosphate 3'-diphosphatase, EC 3.1.7.2
   Guanosine 3'-diphosphate 5'-triphosphate + H2O => GTP + Diphosphate  (cytosol)
   Genes: WP_084712174.1

68. Hydroxyethylthiazole kinase, EC 2.7.1.50
   4-Methyl-5-(2-hydroxyethyl)-thiazole + ATP => 4-Methyl-5-(2-phosphoethyl)-thiazole + ADP + H+  (cytosol)
   Genes: WP_048848537.1

69. Hydroxymethylpyrimidine kinase (ATP), EC 2.7.1.49
   4-Amino-5-hydroxymethyl-2-methylpyrimidine + ATP => 4-Amino-2-methyl-5-phosphomethylpyrimidine + ADP + H+  (cytosol)
   Genes: WP_048848681.1

70. Lipoyl(octanoyl) transferase
   H+ + Octanoyl-ACP (n-C8:0ACP) => Acyl carrier protein + Octanoate (protein bound)  (cytosol)
   Genes: WP_053053863.1

71. Lipoate synthase
   [4Fe-4S] iron-sulfur cluster + 2 S-Adenosyl-L-methionine + H+ + NAD+ + Octanoate (protein bound) => [2Fe-2S] iron-sulfur cluster + 2 5'-Deoxyadenosine + 2 Fe2+ + Lipoate (protein bound) + 2 L-Methionine + NADH  (cytosol)
   Genes: WP_048847197.1

72. Biotin synthase
   [2Fe-2S] iron-sulfur cluster + S-Adenosyl-L-methionine + Dethiobiotin => [2Fe-1S] desulfurated iron-sulfur cluster + Biotin + 5'-Deoxyadenosine + H+ + L-Methionine  (cytosol)
   Genes: WP_048847920.1

73. SUF [2Fe-2S] regeneration
   [2Fe-1S] desulfurated iron-sulfur cluster + ATP + H2O + SufBCD scaffold complex + SufSE with bound sulfur => ADP + 5 H+ + Phosphate + SufBCD with bound [2Fe-2S] cluster + SufSE sulfur acceptor complex  (cytosol)
   Genes: WP_048849891.1 and WP_048849893.1 and WP_048850043.1 and WP_048850045.1 and WP_084712096.1

74. SUF [2Fe-2S] Synthesis II
   ATP + FADH2 + 2 Fe2+ + H2O + SufBCD with bound [2Fe-2S] cluster + 2 SufSE with bound sulfur => ADP + FAD + 7 H+ + Phosphate + SufBCD with two bound [2Fe-2S] clusters + 2 SufSE sulfur acceptor complex  (cytosol)

75. SUF [4Fe-4S] Reduction
   FADH2 + 2 H+ + SufBCD with two bound [2Fe-2S] clusters => FAD + SufBCD with bound [4Fe-4S] cluster  (cytosol)
   Genes: WP_048849891.1 and WP_048849893.1 and WP_048850045.1

76. SUF [4Fe-4S] Transfer
   4 H+ + SufBCD with bound [4Fe-4S] cluster => [4Fe-4S] iron-sulfur cluster + SufBCD scaffold complex  (cytosol)

77. SUF Cysteine desulfuration
   L-Cysteine + SufSE sulfur acceptor complex => L-Alanine + SufSE with bound sulfur  (cytosol)
   Genes: WP_048850043.1 and WP_084712096.1

78. Ferrochelatase, EC 4.99.1.1
   Fe2+ + Protoporphyrin => 2 H+ + Protoheme  (cytosol)
   Genes: WP_048850422.1

79. Sirohydrochlorin ferrochelatase, EC 4.99.1.4
   Fe2+ + Sirohydrochlorin => 3 H+ + Siroheme  (cytosol)
   Genes: WP_048846123.1 or WP_048847041.1

80. 3-methyl-2-oxobutanoate hydroxymethyltransferase, EC 2.1.2.11
   3-Methyl-2-oxobutanoate + H2O + 5,10-Methylenetetrahydrofolate => 2-Dehydropantoate + 5,6,7,8-Tetrahydrofolate  (cytosol)

81. 2-dehydropantoate 2-reductase, EC 1.1.1.169
   2-Dehydropantoate + H+ + NADPH => NADP+ + (R)-Pantoate  (cytosol)

82. NAD diphosphatase, EC 3.6.1.9
   H2O + NAD+ => AMP + 2 H+ + NMN  (cytosol)
   Genes: WP_048850007.1 or WP_053053619.1

83. Nicotinamide-nucleotide adenylyltransferase, EC 2.7.7.18
   ATP + H+ + NMN => NAD+ + Diphosphate  (cytosol)
   Genes: WP_084711962.1

84. NAD kinase, EC 2.7.1.23
   ATP + NAD+ => ADP + H+ + NADP+  (cytosol)
   Genes: WP_084711978.1

85. NAD nucleosidase, EC 3.5.1.-
   H2O + NAD+ => ADPribose + H+ + Nicotinamide  (cytosol)

86. Nicotinamidase, EC 3.5.1.19
   H2O + Nicotinamide => Nicotinate + Ammonium  (cytosol)
   Genes: WP_048850081.1 or WP_048851245.1

87. Phosphopantothenoylcysteine decarboxylase, EC 4.1.1.36
   N-((R)-4-Phosphopantothenoyl)-L-cysteine + H+ => CO2 + Pantetheine 4'-phosphate  (cytosol)
   Genes: WP_048847325.1

88. Pantetheine-phosphate adenylyltransferase, EC 2.7.7.3
   ATP + H+ + Pantetheine 4'-phosphate => Dephospho-CoA + Diphosphate  (cytosol)
   Genes: WP_048851294.1

89. Dephospho-CoA kinase, EC 2.7.1.24
   ATP + Dephospho-CoA => ADP + CoA + H+  (cytosol)
   Genes: WP_048846999.1

90. Riboflavin kinase, EC 2.7.1.26
   ATP + Riboflavin => ADP + FMN + H+  (cytosol)
   Genes: WP_048849625.1 or WP_048850748.1

91. FMN adenylyltransferase, EC 2.7.7.2
   ATP + FMN + H+ => FAD + Diphosphate  (cytosol)
   Genes: WP_048850748.1

92. FMN reductase, EC 1.5.1.42
   FMN + H+ + NADH => Reduced FMN + NAD+  (cytosol)
   Genes: WP_048849180.1

93. Ribosylnicotinamide kinase, EC 2.7.1.22
   ATP + N Ribosylnicotinamide C11H15N2O5 => ADP + H+ + NMN  (cytosol)
   Genes: WP_084712264.1

94. Tyrosine lyase, EC 4.1.99.19
   S-Adenosyl-L-methionine + NADPH + L-Tyrosine => P-Cresol + 5'-Deoxyadenosine + Dehydroglycine + H+ + L-Methionine + NADP+  (cytosol)
   Genes: WP_048849659.1

95. Coproporphyrinogen oxidase (O2 required), EC 1.3.3.3
   Coproporphyrinogen III + 2 H+ + O2 => 2 CO2 + 2 H2O + Protoporphyrinogen IX  (cytosol)
   Genes: WP_048848289.1 or WP_048850922.1

96. Protoporphyrinogen oxidase (aerobic), EC 1.3.3.4
   1.5 O2 + Protoporphyrinogen IX => 3 H2O + Protoporphyrin  (cytosol)
   Genes: WP_048850452.1

97. Glutamate-1-semialdehyde aminotransferase, EC 5.4.3.8
   L-Glutamate 1-semialdehyde <=> 5-Amino-4-oxopentanoate  (cytosol)

98. Porphobilinogen synthase, EC 4.2.1.24
   2 5-Amino-4-oxopentanoate => H+ + 2 H2O + Porphobilinogen  (cytosol)
   Genes: WP_048847219.1

99. Hydroxymethylbilane synthase, EC 4.3.1.8
   H2O + 4 Porphobilinogen => Hydroxymethylbilane + 4 Ammonium  (cytosol)

100. Uroporphyrinogen-III synthase, EC 4.2.1.75
   Hydroxymethylbilane => H2O + Uroporphyrinogen III  (cytosol)

101. Uroporphyrinogen methyltransferase, EC 2.1.1.107
   2 S-Adenosyl-L-methionine + Uroporphyrinogen III => 2 S-Adenosyl-L-homocysteine + Dihydrosirohydrochlorin + H+  (cytosol)
   Genes: WP_048846123.1 or WP_048847041.1

102. Sirohydrochlorin dehydrogenase (NAD), EC 1.3.1.76
   Dihydrosirohydrochlorin + NAD+ => H+ + NADH + Sirohydrochlorin  (cytosol)
   Genes: WP_048846123.1 or WP_048847041.1

103. SHCHD3
   Dihydrosirohydrochlorin + NAD+ => H+ + NADH + Sirohydrochlorin 2  (cytosol)
   Genes: WP_048847041.1

104. Uroporphyrinogen decarboxylase (uroporphyrinogen III), EC 4.1.1.37
   4 H+ + Uroporphyrinogen III => 4 CO2 + Coproporphyrinogen III  (cytosol)
   Genes: WP_048850457.1

105. Glutamyl-tRNA reductase, EC 1.2.1.70
   L-Glutamyl-tRNA(Glu) + H+ + NADPH => L-Glutamate 1-semialdehyde + NADP+ + TRNA (Glu)  (cytosol)

106. Glutamyl-tRNA synthetase, EC 6.1.1.24
   ATP + L-Glutamate + TRNA (Glu) => AMP + L-Glutamyl-tRNA(Glu) + Diphosphate  (cytosol)
   Genes: WP_048846413.1 or WP_048848752.1

Genes: WP_048848430.1, WP_048847939.1, WP_048847327.1, WP_048848588.1, WP_048846820.1, WP_084712158.1, WP_048850137.1, WP_048849183.1, WP_048847920.1, WP_048849131.1, WP_048848289.1, WP_048850922.1, WP_048849186.1, WP_048846619.1, WP_048847387.1, WP_084712044.1, WP_048846552.1, WP_048850019.1, WP_048847289.1, WP_048847785.1, WP_048848782.1, WP_048846999.1, WP_048848797.1, WP_084711986.1, WP_048845951.1, WP_048848537.1, WP_048851256.1, WP_048850422.1, WP_048850581.1, WP_048850748.1, WP_048849180.1, WP_084712174.1, WP_048846413.1, WP_048848752.1, WP_048849301.1, WP_048848743.1, WP_048847598.1, WP_053053617.1, WP_048848338.1, WP_048847560.1, WP_048849057.1, WP_048848332.1, WP_048848681.1, WP_048850947.1, WP_048850949.1, WP_053053863.1, WP_048847197.1, WP_048849701.1, WP_048846590.1, WP_048850007.1, WP_053053619.1, WP_084711978.1, WP_084711962.1, WP_048850081.1, WP_048851245.1, WP_048849264.1, WP_048846550.1, WP_048848914.1, WP_048847047.1, WP_048849881.1, WP_048848832.1, WP_048849873.1, WP_048847219.1, WP_048847325.1, WP_048850452.1, WP_048851294.1, WP_048849182.1, WP_048849625.1, WP_084712264.1, WP_048849891.1, WP_048849893.1, WP_048850043.1, WP_048850045.1, WP_084712096.1, WP_048851254.1, WP_048846123.1, WP_048847041.1, WP_048847295.1, WP_048849659.1, WP_048849661.1, WP_048851071.1, WP_084712185.1, WP_048850457.1